Photorespiration

Organism: Lactuca sativa
Source: Plant Reactome R-LSA-1119312; GO: photorespiration (GO:0009853)

Inferred computationally, by protein orthology, from the curated rice pathway; names of forms and residue numbers follow that pathway's proteins.

Parent pathway: Metabolism and regulation

Steps (the source gives no order; links and order are inferred where one step's product is used by another):

Reaction 1: glycolate+O2 -> glyoxylate+H2O2
Equation: glycolate → glyoxylate
Takes place in: peroxisomal matrix
Enzyme or catalyst: Homologues of Glycolate oxidase, (S)-2-hydroxy-acid oxidase activity (EC 1.1.3.15)
Where:
  Homologues of Glycolate oxidase = any of gene-LSAT_5X120941, gene-LSAT_9X103440
Leads to: step 4, step 2

Reaction 2: serine+glyoxylate -> glycine+hydroxypyruvate
Equation: L-Ser + glyoxylate → hydroxypyruvate + Gly
Takes place in: peroxisomal matrix
Enzyme or catalyst: gene-LSAT_5X64980, L-serine:glyoxylate transaminase activity (EC 2.6.1.45)
Where:
  L-Ser = L-serine
  hydroxypyruvate = 3-hydroxypyruvic acid
  Gly = glycine
Leads to: step 3

Reaction 3: hydroxypyruvate+NADH -> glycerate+NAD+
Equation: hydroxypyruvate + NADH → glycerate + NAD+
Takes place in: peroxisomal matrix
Enzyme or catalyst: gene-LSAT_3X46860, hydroxypyruvate reductase (NADH) activity (EC 1.1.1.29)
Where:
  glycerate = D-glyceric acid

Reaction 4: glyoxylate+glutamate -> glycine+alpha-ketoglutarate
Equation: L-Glu + glyoxylate → Gly + 2OG
Takes place in: peroxisomal matrix
Enzyme or catalyst: gene-LSAT_8X150760, glycine:2-oxoglutarate transaminase activity (EC 2.6.1.4)
Where:
  L-Glu = L-glutamic acid
  2OG = 2-oxoglutarate(2-)

Reaction 5: D-ribulose-1,5-bisphosphate+O2 -> 2-phosphoglycolate+3-phosphoglycerate
Equation: D-ribulose-1,5-bisphosphate + O2 → 2-phosphoglycolate + 3PG
Takes place in: chloroplast
Enzyme or catalyst: RuBisCO, ribulose-bisphosphate carboxylase activity (EC 4.1.1.39)
Where:
  D-ribulose-1,5-bisphosphate = D-ribose 1,5-bisphosphate
  2-phosphoglycolate = 2-phosphoglycolic acid
  3PG = 3-phosphonato-D-glycerate(3-)
  RuBisCO = complex of Homologues of rbcS, Ghost homologue of rbcL
  Homologues of rbcS = any of gene-LSAT_2X79501, gene-LSAT_2X79600, gene-LSAT_2X79581, gene-LSAT_2X79541, gene-LSAT_4X153980, gene-LSAT_4X31161, RBCS
Leads to: step 6

Reaction 6: 2-phosphoglycolate+H2O -> glycolate+phosphate
Equation: 2-phosphoglycolate + H2O → glycolate + phosphate
Takes place in: chloroplast
Enzyme or catalyst: gene-LSAT_1X130260, phosphoglycolate phosphatase activity (EC 3.1.3.18)
Where:
  glycolate = glycolic acid

Reaction 7: glycine+5,10-CH2-THF -> serine+THF
Equation: Gly + 5,10-methylene-THF → L-Ser + THF
Takes place in: mitochondrial matrix
Where:
  5,10-methylene-THF = (6R)-5,10-methylenetetrahydrofolate(2-)
  THF = (6S)-5,6,7,8-tetrahydrofolate(2-)
Leads to: step 8

Reaction 8: glycine+NAD+THF -> 5,10-ch2-THF+CO2+NH3+NADH
Equation: Gly + NAD+ + THF → 5,10-methylene-THF + CO2 + NADH + NH3
Takes place in: mitochondrial matrix
Enzyme or catalyst: GDC, glycine dehydrogenase (decarboxylating) activity (EC 1.4.4.2)
Where:
  GDC = complex of GDC-H, Homologues of 2-oxoglutarate dehydrogenase, Homologues of GDC-P, gene-LSAT_7X16480
  GDC-H = any of Homologues of GDC-H, gene-LSAT_3X16080
  Homologues of GDC-H = any of gene-LSAT_3X103280, gene-LSAT_2X63701
  Homologues of 2-oxoglutarate dehydrogenase = any of gene-LSAT_1X40281, gene-LSAT_6X69280
  Homologues of GDC-P = any of gene-LSAT_2X44261, gene-LSAT_3X24441, gene-LSAT_7X44401, gene-LSAT_5X45900, gene-LSAT_7X104540, gene-LSAT_7X87221, gene-LSAT_5X26441, gene-LSAT_5X141420, gene-LSAT_9X73621
Leads to: step 7

Reaction 9: glycerate+ATP -> 3-phosphoglycerate+ADP
Equation: glycerate + ATP → ADP + 3PG
Takes place in: chloroplast

Participating genes (28): RBCS, gene-LSAT_1X130260, gene-LSAT_1X40281, gene-LSAT_2X44261, gene-LSAT_2X63701, gene-LSAT_2X79501, gene-LSAT_2X79541, gene-LSAT_2X79581, gene-LSAT_2X79600, gene-LSAT_3X103280, gene-LSAT_3X16080, gene-LSAT_3X24441, gene-LSAT_3X46860, gene-LSAT_4X153980, gene-LSAT_4X31161, gene-LSAT_5X120941, gene-LSAT_5X141420, gene-LSAT_5X26441, gene-LSAT_5X45900, gene-LSAT_5X64980, gene-LSAT_6X69280, gene-LSAT_7X104540, gene-LSAT_7X16480, gene-LSAT_7X44401, gene-LSAT_7X87221, gene-LSAT_8X150760, gene-LSAT_9X103440, gene-LSAT_9X73621